Protein biosynthesis > ribosome biogenesis > large ribosomal subunit (LSU) > LSU proteome > component RPL24
Pisum sativum, MapMan bin assignment (PLAZA 5.0)

Identifier: 17.1.2.1.25
Parent bin: Protein biosynthesis > ribosome biogenesis > large ribosomal subunit (LSU) > LSU proteome

Genes assigned to this bin (2):
- Psat5g255600
- Psat7g143080
